Organism: Duodenibacillus massiliensis, genome GCF_928721995.1 (Betaproteobacteria); 11 of 11 orthologous groups of one pathway present.

- MurA, UDP-N-acetylglucosamine enolpyruvyl transferase (COG0766; EC 2.5.1.7): NXF97_RS07445 (WP_274955586.1, 417 aa)
  phosphoenolpyruvate + UDP-N-acetyl-alpha-D-glucosamine = UDP-N-acetyl-3-O-(1-carboxyvinyl)-alpha-D-glucosamine + phosphate
- MurB, UDP-N-acetylmuramate dehydrogenase (COG0812; 1.3.1.98): NXF97_RS02840 (WP_274956407.1, 357 aa)
  UDP-N-acetyl-alpha-D-muramate + NADP(+) = UDP-N-acetyl-3-O-(1-carboxyvinyl)-alpha-D-glucosamine + NADPH + H(+)
- MurC, UDP-N-acetylmuramate-alanine ligase (COG0773; EC 6.3.2.8): NXF97_RS04210 (WP_274956564.1, 467 aa), NXF97_RS07610 (WP_274955605.1, 451 aa)
  UDP-N-acetyl-alpha-D-muramate + L-alanine + ATP = UDP-N-acetyl-alpha-D-muramoyl-L-alanine + ADP + phosphate + H(+)
- MurD, UDP-N-acetylmuramoylalanine-D-glutamate ligase (COG0771; EC 6.3.2.9): NXF97_RS04225 (WP_274956566.1, 505 aa)
  UDP-N-acetyl-alpha-D-muramoyl-L-alanine + D-glutamate + ATP = UDP-N-acetyl-alpha-D-muramoyl-L-alanyl-D-glutamate + ADP + phosphate + H(+)
- MurE, UDP-N-acetylmuramyl tripeptide synthase (COG0769; EC 6.3.2.13): NXF97_RS04240 (WP_274956568.1, 507 aa)
  UDP-N-acetyl-alpha-D-muramoyl-L-alanyl-D-glutamate + meso-2,6-diaminopimelate + ATP = UDP-N-acetyl-alpha-D-muramoyl-L-alanyl-gamma-D-glutamyl-meso-2,6-diaminopimelate + ADP + phosphate + H(+)
- MurF, UDP-N-acetylmuramyl pentapeptide synthase (COG0770; EC 6.3.2.10): NXF97_RS04235 (WP_274956567.1, 467 aa)
  UDP-N-acetyl-alpha-D-muramoyl-L-alanyl-gamma-D-glutamyl-L-lysine + D-alanyl-D-alanine + ATP = UDP-N-acetyl-alpha-D-muramoyl-L-alanyl-gamma-D-glutamyl-L-lysyl-D-alanyl-D-alanine + ADP + phosphate + H(+)
- Rfe, UDP-N-acetylmuramyl pentapeptide phosphotransferase/UDP-N-acetylglucosamine-1-phosphate transferase (COG0472; EC 2.7.8.13): NXF97_RS04230 (WP_074009791.1, 384 aa)
  UDP-N-acetyl-alpha-D-muramoyl-L-alanyl-gamma-D-glutamyl-L-lysyl-D-alanyl-D-alanine + di-trans,octa-cis-undecaprenyl phosphate = Mur2Ac(oyl-L-Ala-gamma-D-Glu-L-Lys-D-Ala-D-Ala)-di-trans,octa-cis-undecaprenyl diphosphate + UMP
- MurG, UDP-N-acetylglucosamine:LPS N-acetylglucosamine transferase (COG0707; EC 2.4.1.227): NXF97_RS04215 (WP_022373851.1, 368 aa)
  Mur2Ac(oyl-L-Ala-gamma-D-Glu-L-Lys-D-Ala-D-Ala)-di-trans,octa-cis-undecaprenyl diphosphate + UDP-N-acetyl-alpha-D-glucosamine = beta-D-GlcNAc-(1->4)-Mur2Ac(oyl-L-Ala-gamma-D-Glu-L-Lys-D-Ala-D-Ala)-di-trans,octa-cis-undecaprenyl diphosphate + UDP + H(+)
- MurI, Glutamate racemase (COG0796; EC 5.1.1.3): NXF97_RS04440 (WP_274956590.1, 269 aa)
  L-glutamate = D-glutamate
- DdlA, D-alanine-D-alanine ligase (COG1181; EC 6.3.2.4): NXF97_RS04205 (WP_074009793.1, 318 aa)
  2 D-alanine + ATP = D-alanyl-D-alanine + ADP + phosphate + H(+)
- Alr, Alanine racemase (COG0787; EC 5.1.1.1): NXF97_RS00305 (WP_274956022.1, 363 aa)
  L-alanine = D-alanine

Pathway or system: Mureine biosynthesis.
